Phosphatidylinositol phosphate biosynthesis in Anser brachyrhynchus

Class: Phospholipid metabolism. Proteins placed by automatic annotation (unreviewed entries).

Member: phosphatidylinositol-4,5-bisphosphate 3-kinase (EC 2.7.1.153); non-specific serine/threonine protein kinase (EC 2.7.11.1); phosphatidylinositol 3-kinase (EC 2.7.1.137); phosphatidylinositol-4-phosphate 3-kinase (EC 2.7.1.154). Genes: PIK3CG (A0A8B9CZT0)
  a 1,2-diacyl-sn-glycero-3-phospho-(1D-myo-inositol-4,5-bisphosphate) + ATP = a 1,2-diacyl-sn-glycero-3-phospho-(1D-myo-inositol-3,4,5-trisphosphate) + ADP + H(+) [RHEA:21292]
  L-seryl-[protein] + ATP = O-phospho-L-seryl-[protein] + ADP + H(+) [RHEA:17989]
  a 1,2-diacyl-sn-glycero-3-phospho-(1D-myo-inositol) + ATP = a 1,2-diacyl-sn-glycero-3-phospho-(1D-myo-inositol-3-phosphate) + ADP + H(+) [RHEA:12709]
  a 1,2-diacyl-sn-glycero-3-phospho-(1D-myo-inositol 4-phosphate) + ATP = a 1,2-diacyl-sn-glycero-3-phospho-(1D-myo-inositol-3,4-bisphosphate) + ADP + H(+) [RHEA:18373]
Member: phosphatidylinositol-4,5-bisphosphate 3-kinase (EC 2.7.1.153); non-specific serine/threonine protein kinase (EC 2.7.11.1). Genes: PIK3CB (A0A8B9I4E0)
  a 1,2-diacyl-sn-glycero-3-phospho-(1D-myo-inositol-4,5-bisphosphate) + ATP = a 1,2-diacyl-sn-glycero-3-phospho-(1D-myo-inositol-3,4,5-trisphosphate) + ADP + H(+) [RHEA:21292]
  L-seryl-[protein] + ATP = O-phospho-L-seryl-[protein] + ADP + H(+) [RHEA:17989]
  1-octadecanoyl-2-(5Z,8Z,11Z,14Z)-eicosatetraenoyl-sn-glycero-3-phospho-1D-myo-inositol 4,5-bisphosphate + ATP = 1-octadecanoyl-2-(5Z,8Z,11Z,14Z-eicosatetraenoyl)-sn-glycero-3-phospho-(1D-myo-inositol 3,4,5-triphosphate) + ADP + H(+) [RHEA:43396]
Member: phosphatidylinositol-4,5-bisphosphate 3-kinase (EC 2.7.1.153); non-specific serine/threonine protein kinase (EC 2.7.11.1); phosphatidylinositol 3-kinase (EC 2.7.1.137). Genes: PIK3CA (A0A8B9D191)
  a 1,2-diacyl-sn-glycero-3-phospho-(1D-myo-inositol-4,5-bisphosphate) + ATP = a 1,2-diacyl-sn-glycero-3-phospho-(1D-myo-inositol-3,4,5-trisphosphate) + ADP + H(+) [RHEA:21292]
  L-seryl-[protein] + ATP = O-phospho-L-seryl-[protein] + ADP + H(+) [RHEA:17989]
  1-octadecanoyl-2-(5Z,8Z,11Z,14Z)-eicosatetraenoyl-sn-glycero-3-phospho-1D-myo-inositol 4,5-bisphosphate + ATP = 1-octadecanoyl-2-(5Z,8Z,11Z,14Z-eicosatetraenoyl)-sn-glycero-3-phospho-(1D-myo-inositol 3,4,5-triphosphate) + ADP + H(+) [RHEA:43396]
  a 1,2-diacyl-sn-glycero-3-phospho-(1D-myo-inositol) + ATP = a 1,2-diacyl-sn-glycero-3-phospho-(1D-myo-inositol-3-phosphate) + ADP + H(+) [RHEA:12709]
  1,2-dioctanoyl-sn-glycero-3-phospho-(1D-myo-inositol-4,5-bisphosphate) + ATP = 1,2-dioctanoyl-sn-glycero-3-phospho-(1D-myo-inositol-3,4,5-trisphosphate) + ADP + H(+) [RHEA:55632]
Member: phosphatidylinositol-4,5-bisphosphate 3-kinase (EC 2.7.1.153); phosphatidylinositol 3-kinase (EC 2.7.1.137). Genes: PIK3CD (A0A8B9BS92)
  a 1,2-diacyl-sn-glycero-3-phospho-(1D-myo-inositol-4,5-bisphosphate) + ATP = a 1,2-diacyl-sn-glycero-3-phospho-(1D-myo-inositol-3,4,5-trisphosphate) + ADP + H(+) [RHEA:21292]
  1-octadecanoyl-2-(5Z,8Z,11Z,14Z)-eicosatetraenoyl-sn-glycero-3-phospho-1D-myo-inositol 4,5-bisphosphate + ATP = 1-octadecanoyl-2-(5Z,8Z,11Z,14Z-eicosatetraenoyl)-sn-glycero-3-phospho-(1D-myo-inositol 3,4,5-triphosphate) + ADP + H(+) [RHEA:43396]
  a 1,2-diacyl-sn-glycero-3-phospho-(1D-myo-inositol) + ATP = a 1,2-diacyl-sn-glycero-3-phospho-(1D-myo-inositol-3-phosphate) + ADP + H(+) [RHEA:12709]
